Toluene degradation - Thauera sinica
KEGG pathway thk00623
Organism: Thauera sinica (Prokaryotes > Bacteria > Betaproteobacteria > Thauera)
Genes are placed on KEGG's reference pathway by orthology. The organism may not use every step.
Class: Metabolism > Xenobiotics biodegradation and metabolism

[Reactions]
* Toluene => Benzyl alcohol. Benzyl alcohol + 2 Oxidized ferredoxin + H2O <=> Toluene + Oxygen + 2 Reduced ferredoxin + 2 H+ (R02550, EC 1.14.13.-). Catalysed by toluene monooxygenase system protein A: CCZ27_06390; toluene monooxygenase system protein B: CCZ27_06385; toluene monooxygenase system ferredoxin subunit: CCZ27_06380; toluene monooxygenase system protein D: CCZ27_06375; toluene monooxygenase system protein E: CCZ27_06370; toluene monooxygenase electron transfer component: CCZ27_06365.
* Toluene => o-Cresol. Toluene + Oxygen + NADH + H+ <=> o-Cresol + NAD+ + H2O (R03560, EC 1.14.13.243). Catalysed by phenol/toluene 2-monooxygenase (NADH) P3/A3: CCZ27_04545, CCZ27_10675, CCZ27_10790; phenol/toluene 2-monooxygenase (NADH) P1/A1: CCZ27_04535, CCZ27_10665, CCZ27_10800; phenol/toluene 2-monooxygenase (NADH) P2/A2: CCZ27_04540, CCZ27_10670, CCZ27_10795; phenol/toluene 2-monooxygenase (NADH) P4/A4: CCZ27_10680, CCZ27_10785; phenol/toluene 2-monooxygenase (NADH) P5/A5: CCZ27_04555, CCZ27_10685, CCZ27_10780; phenol/toluene 2-monooxygenase (NADH) P0/A0: CCZ27_04530, CCZ27_10805.
* o-Cresol => 2,3-Dihydroxytoluene. o-Cresol + Oxygen + NADH + H+ <=> 2,3-Dihydroxytoluene + NAD+ + H2O (R03608, EC 1.14.13.243). Catalysed by phenol/toluene 2-monooxygenase (NADH) P3/A3: CCZ27_04545, CCZ27_10675, CCZ27_10790; phenol/toluene 2-monooxygenase (NADH) P1/A1: CCZ27_04535, CCZ27_10665, CCZ27_10800; phenol/toluene 2-monooxygenase (NADH) P2/A2: CCZ27_04540, CCZ27_10670, CCZ27_10795; phenol/toluene 2-monooxygenase (NADH) P4/A4: CCZ27_10680, CCZ27_10785; phenol/toluene 2-monooxygenase (NADH) P5/A5: CCZ27_04555, CCZ27_10685, CCZ27_10780; phenol/toluene 2-monooxygenase (NADH) P0/A0: CCZ27_04530, CCZ27_10805.
* Toluene => 3-Cresol. Toluene + Oxygen + NADPH + H+ <=> 3-Cresol + NADP+ + H2O (R03562, EC 1.14.13.-). Catalysed by toluene monooxygenase system protein A: CCZ27_06390; toluene monooxygenase system protein B: CCZ27_06385; toluene monooxygenase system ferredoxin subunit: CCZ27_06380; toluene monooxygenase system protein D: CCZ27_06375; toluene monooxygenase system protein E: CCZ27_06370; toluene monooxygenase electron transfer component: CCZ27_06365.
* Toluene => 4-Cresol. Toluene + NADH + H+ + Oxygen <=> 4-Cresol + NAD+ + H2O (R05666, EC 1.14.13.236). Catalysed by toluene monooxygenase system protein A: CCZ27_06390; toluene monooxygenase system protein B: CCZ27_06385; toluene monooxygenase system ferredoxin subunit: CCZ27_06380; toluene monooxygenase system protein D: CCZ27_06375; toluene monooxygenase system protein E: CCZ27_06370; toluene monooxygenase electron transfer component: CCZ27_06365.
* 3-Chloro-2-methyldienelactone => 3-Chloro-2-methylmaleylacetate. 3-Chloro-2-methyldienelactone + H2O <=> 3-Chloro-2-methylmaleylacetate (R09220, EC 3.1.1.45). Catalysed by carboxymethylenebutenolidase: CCZ27_16505.
* 2-Chloro-5-methyl-cis-dienelactone => 2-Chloro-5-methylmaleylacetate. 2-Chloro-5-methyl-cis-dienelactone + H2O <=> 2-Chloro-5-methylmaleylacetate (R09222, EC 3.1.1.45). Catalysed by carboxymethylenebutenolidase: CCZ27_16505.
* 2-Chloro-5-methylmaleylacetate => 5-Methylmaleylacetate. 2-Chloro-5-methylmaleylacetate + NADH + H+ <=> 5-Methylmaleylacetate + NAD+ + Hydrochloric acid (R09223, EC 1.3.1.32). Catalysed by maleylacetate reductase: CCZ27_18320.
* 5-Methylmaleylacetate => 2-Methyl-3-oxoadipate. 5-Methylmaleylacetate + NADH + H+ <=> 2-Methyl-3-oxoadipate + NAD+ (R09224, EC 1.3.1.32). Catalysed by maleylacetate reductase: CCZ27_18320.
